Regulon: Zpz_sc01205.1.g00190.1.am.mk targets
Species: Zoysia pacifica
Database: PlantRegMap

Genes with the motif in their promoter (554):
Zpz_sc03747.1.g00020.1.am.mk Zpz_sc05974.1.g00040.1.am.mk Zpz_sc00170.1.g00080.1.am.mk Zpz_sc00412.1.g00090.1.sm.mk Zpz_sc03988.1.g00060.1.am.mkhc Zpz_sc00291.1.g00220.1.sm.mk Zpz_sc05303.1.g00010.1.am.mk Zpz_sc01127.1.g00050.1.am.mk Zpz_sc02829.1.g00100.1.am.mk Zpz_sc00665.1.g00240.1.am.mk Zpz_sc00008.1.g00950.1.am.mk Zpz_sc03164.1.g00050.1.am.mk Zpz_sc02529.1.g00030.1.am.mk Zpz_sc00944.1.g00070.1.sm.mk Zpz_sc04400.1.g00040.1.am.mk Zpz_sc03028.1.g00060.1.am.mk Zpz_sc01266.1.g00140.1.am.mk Zpz_sc00559.1.g00210.1.am.mk Zpz_sc00657.1.g00350.1.sm.mkhc Zpz_sc00339.1.g00070.1.am.mk Zpz_sc00018.1.g00550.1.am.mk Zpz_sc00942.1.g00270.1.am.mk Zpz_sc00109.1.g00090.1.sm.mk Zpz_sc00222.1.g00190.1.sm.mkhc Zpz_sc00165.1.g00320.1.am.mk
Zpz_sc00034.1.g00060.1.sm.mk Zpz_sc00184.1.g00040.1.sm.mk Zpz_sc03118.1.g00040.1.sm.mkhc Zpz_sc00266.1.g00390.1.am.mk Zpz_sc01893.1.g00160.1.am.mk Zpz_sc01901.1.g00140.1.am.mkhc Zpz_sc00067.1.g00110.1.am.mk Zpz_sc00240.1.g00330.1.am.mk Zpz_sc01024.1.g00060.1.sm.mkhc Zpz_sc03085.1.g00050.1.sm.mk Zpz_sc04837.1.g00020.1.am.mk Zpz_sc00002.1.g01700.1.am.mkhc Zpz_sc01371.1.g00120.1.am.mk Zpz_sc00207.1.g00060.1.sm.mkhc Zpz_sc00896.1.g00120.1.am.mkhc Zpz_sc02770.1.g00080.1.am.mk Zpz_sc01483.1.g00120.1.sm.mkhc Zpz_sc00532.1.g00430.1.am.mk Zpz_sc03705.1.g00060.1.sm.mk Zpz_sc00865.1.g00040.1.am.mkhc Zpz_sc00017.1.g00880.1.es.mkhc Zpz_sc02743.1.g00040.1.sm.mkhc Zpz_sc02464.1.g00010.1.sm.mkhc Zpz_sc02473.1.g00040.1.sm.mkhc Zpz_sc00313.1.g00320.1.am.mk
Zpz_sc04779.1.g00010.1.am.mkhc Zpz_sc01835.1.g00030.1.am.mk Zpz_sc00464.1.g00110.1.sm.mkhc Zpz_sc00517.1.g00180.1.am.mk Zpz_sc00016.1.g01310.1.am.mk Zpz_sc02745.1.g00020.1.sm.mk Zpz_sc04971.1.g00020.1.am.mk Zpz_sc01962.1.g00030.1.am.mkhc Zpz_sc00735.1.g00090.1.am.mk Zpz_sc00226.1.g00030.1.am.mk Zpz_sc00916.1.g00130.1.sm.mkhc Zpz_sc00689.1.g00110.1.sm.mk Zpz_sc00666.1.g00110.1.am.mk Zpz_sc04168.1.g00020.1.am.mkhc Zpz_sc00008.1.g01370.1.am.mk Zpz_sc02104.1.g00010.1.am.mk Zpz_sc00292.1.g00290.1.sm.mkhc Zpz_sc00534.1.g00220.1.am.mk Zpz_sc01866.1.g00010.1.sm.mkhc Zpz_sc01879.1.g00110.1.am.mk Zpz_sc03860.1.g00010.1.am.mk Zpz_sc00206.1.g00220.1.am.mk Zpz_sc00295.1.g00100.1.am.mkhc Zpz_sc01973.1.g00070.1.am.mk Zpz_sc05201.1.g00010.1.sm.mk
Zpz_sc00530.1.g00260.1.sm.mk Zpz_sc03315.1.g00040.1.am.mk Zpz_sc00031.1.g01110.1.am.mk Zpz_sc05843.1.g00010.1.am.mk Zpz_sc04217.1.g00020.1.am.mk Zpz_sc01893.1.g00010.1.am.mk Zpz_sc01374.1.g00080.1.am.mk Zpz_sc02369.1.g00090.1.am.mkhc Zpz_sc04909.1.g00020.1.sm.mk Zpz_sc00228.1.g00080.1.sm.mkhc Zpz_sc00803.1.g00170.1.am.mk Zpz_sc00217.1.g00180.1.sm.mk Zpz_sc00605.1.g00080.1.am.mk Zpz_sc00242.1.g00180.1.am.mk Zpz_sc00072.1.g00300.1.am.mk Zpz_sc00418.1.g00390.1.sm.mkhc Zpz_sc00097.1.g00540.1.sm.mkhc Zpz_sc00007.1.g01730.1.sm.mkhc Zpz_sc01573.1.g00060.1.am.mk Zpz_sc02238.1.g00020.1.am.mkhc Zpz_sc05260.1.g00020.1.am.mk Zpz_sc00001.1.g00350.1.am.mk Zpz_sc00589.1.g00100.1.am.mkhc Zpz_sc02647.1.g00080.1.am.mk Zpz_sc01142.1.g00040.1.sm.mkhc
Zpz_sc00812.1.g00280.1.am.mk Zpz_sc00020.1.g00030.1.am.mk Zpz_sc03767.1.g00020.1.sm.mkhc Zpz_sc02546.1.g00030.1.am.mk Zpz_sc01278.1.g00010.1.am.mkhc Zpz_sc01583.1.g00010.1.am.mk Zpz_sc00313.1.g00130.1.am.mk Zpz_sc00020.1.g00040.1.sm.mkhc Zpz_sc00146.1.g00330.1.sm.mk Zpz_sc02848.1.g00040.1.am.mk Zpz_sc01731.1.g00030.1.am.mk Zpz_sc01314.1.g00070.1.am.mk Zpz_sc00987.1.g00010.1.am.mk Zpz_sc01237.1.g00070.1.am.mk Zpz_sc03055.1.g00130.1.am.mk Zpz_sc02456.1.g00030.1.sm.mkhc Zpz_sc01535.1.g00130.1.am.mk Zpz_sc01579.1.g00070.1.sm.mkhc Zpz_sc01131.1.g00010.1.am.mk Zpz_sc00007.1.g01740.1.am.mk Zpz_sc01590.1.g00030.1.am.mkhc Zpz_sc00787.1.g00090.1.am.mk Zpz_sc00218.1.g00020.1.sm.mkhc Zpz_sc00228.1.g00070.1.sm.mk Zpz_sc06792.1.g00010.1.am.mk
Zpz_sc02460.1.g00160.1.am.mk Zpz_sc01324.1.g00110.1.am.mk Zpz_sc00018.1.g00400.1.am.mk Zpz_sc00073.1.g00210.1.am.mk Zpz_sc03728.1.g00040.1.am.mk Zpz_sc00227.1.g00120.1.am.mk Zpz_sc02515.1.g00020.1.sm.mk Zpz_sc00850.1.g00210.1.am.mk Zpz_sc00455.1.g00040.1.sm.mk Zpz_sc03035.1.g00050.1.am.mk Zpz_sc01944.1.g00080.1.am.mk Zpz_sc01013.1.g00080.1.sm.mkhc Zpz_sc00117.1.g00350.1.am.mkhc Zpz_sc01673.1.g00030.1.am.mkhc Zpz_sc01203.1.g00100.1.sm.mkhc Zpz_sc02191.1.g00130.1.am.mk Zpz_sc00130.1.g00460.1.am.mk Zpz_sc00007.1.g01060.1.sm.mkhc Zpz_sc03178.1.g00030.1.am.mkhc Zpz_sc01228.1.g00150.1.am.mk Zpz_sc00313.1.g00300.1.sm.mk Zpz_sc00939.1.g00040.1.am.mk Zpz_sc02361.1.g00060.1.am.mkhc Zpz_sc00151.1.g00230.1.sm.mk Zpz_sc00414.1.g00270.1.am.mk
Zpz_sc00007.1.g00240.1.sm.mkhc Zpz_sc02647.1.g00070.1.am.mk Zpz_sc02444.1.g00020.1.sm.mkhc Zpz_sc01540.1.g00080.1.am.mk Zpz_sc00955.1.g00160.1.am.mk Zpz_sc01868.1.g00090.1.sm.mk Zpz_sc00393.1.g00330.1.am.mkhc Zpz_sc01224.1.g00120.1.sm.mk Zpz_sc02077.1.g00050.1.am.mk Zpz_sc02576.1.g00080.1.am.mk Zpz_sc00604.1.g00060.1.sm.mk Zpz_sc01555.1.g00120.1.am.mkhc Zpz_sc00072.1.g00310.1.am.mk Zpz_sc00238.1.g00280.1.sm.mkhc Zpz_sc02759.1.g00020.1.sm.mk Zpz_sc05492.1.g00030.1.sm.mk Zpz_sc00817.1.g00120.1.sm.mk Zpz_sc05650.1.g00010.1.am.mkhc Zpz_sc04204.1.g00020.1.am.mk Zpz_sc00858.1.g00120.1.sm.mkhc Zpz_sc00060.1.g00130.1.am.mk Zpz_sc01248.1.g00070.1.sm.mk Zpz_sc00040.1.g00480.1.am.mk Zpz_sc03055.1.g00140.1.am.mk Zpz_sc04407.1.g00020.1.am.mk
Zpz_sc02460.1.g00150.1.am.mk Zpz_sc00067.1.g00330.1.am.mk Zpz_sc01919.1.g00090.1.am.mk Zpz_sc00345.1.g00130.1.sm.mkhc Zpz_sc03810.1.g00020.1.sm.mkhc Zpz_sc03230.1.g00080.1.am.mk Zpz_sc00532.1.g00420.1.am.mk Zpz_sc02937.1.g00060.1.sm.mkhc Zpz_sc00989.1.g00110.1.am.mk Zpz_sc00650.1.g00020.1.am.mk Zpz_sc01182.1.g00030.1.am.mk Zpz_sc00158.1.g00040.1.sm.mk Zpz_sc01721.1.g00160.1.am.mkhc Zpz_sc00658.1.g00230.1.sm.mkhc Zpz_sc00792.1.g00120.1.sm.mk Zpz_sc04483.1.g00010.1.sm.mk Zpz_sc01283.1.g00080.1.sm.mk Zpz_sc04459.1.g00020.1.am.mkhc Zpz_sc00223.1.g00540.1.sm.mkhc Zpz_sc02601.1.g00040.1.am.mk Zpz_sc02151.1.g00020.1.am.mk Zpz_sc00658.1.g00150.1.am.mk Zpz_sc00663.1.g00060.1.sm.mkhc Zpz_sc00797.1.g00220.1.sm.mk Zpz_sc03036.1.g00020.1.sm.mk
Zpz_sc00007.1.g01050.1.am.mk Zpz_sc00845.1.g00210.1.am.mk Zpz_sc00631.1.g00230.1.am.mk Zpz_sc02285.1.g00030.1.sm.mkhc Zpz_sc00001.1.g01530.1.am.mk Zpz_sc00031.1.g00390.1.am.mk Zpz_sc00743.1.g00050.1.am.mk Zpz_sc03554.1.g00020.1.am.mk Zpz_sc00239.1.g00080.1.am.mk Zpz_sc00129.1.g00010.1.am.mk Zpz_sc01881.1.g00060.1.am.mk Zpz_sc00951.1.g00150.1.sm.mkhc Zpz_sc00124.1.g00030.1.sm.mkhc Zpz_sc00387.1.g00200.1.am.mk Zpz_sc01250.1.g00060.1.sm.mk Zpz_sc07164.1.g00010.1.sm.mk Zpz_sc03450.1.g00030.1.am.mk Zpz_sc00933.1.g00080.1.sm.mk Zpz_sc00998.1.g00290.1.sm.mkhc Zpz_sc02089.1.g00050.1.sm.mk Zpz_sc03171.1.g00060.1.am.mk Zpz_sc07167.1.g00010.1.am.mk Zpz_sc00123.1.g00310.1.am.mk Zpz_sc05089.1.g00030.1.sm.mk Zpz_sc00115.1.g00270.1.am.mk
Zpz_sc00282.1.g00470.1.sm.mkhc Zpz_sc00019.1.g00150.1.am.mk Zpz_sc01248.1.g00080.1.sm.mkhc Zpz_sc00029.1.g00620.1.sm.mkhc Zpz_sc00085.1.g00040.1.am.mk Zpz_sc00001.1.g01860.1.am.mk Zpz_sc03097.1.g00030.1.am.mk Zpz_sc01956.1.g00010.1.am.mk Zpz_sc01722.1.g00050.1.am.mkhc Zpz_sc03437.1.g00030.1.am.mk Zpz_sc01056.1.g00160.1.sm.mkhc Zpz_sc00260.1.g00230.1.am.mk Zpz_sc04679.1.g00010.1.sm.mk Zpz_sc00667.1.g00200.1.am.mk Zpz_sc00391.1.g00120.1.sm.mkhc Zpz_sc01008.1.g00050.1.am.mk Zpz_sc00102.1.g00110.1.am.mk Zpz_sc00046.1.g00920.1.am.mk Zpz_sc02774.1.g00030.1.am.mk Zpz_sc01054.1.g00050.1.am.mkhc Zpz_sc00121.1.g00460.1.am.mk Zpz_sc02971.1.g00030.1.am.mk Zpz_sc02033.1.g00060.1.am.mk Zpz_sc03498.1.g00020.1.am.mk Zpz_sc07845.1.g00010.1.am.mk
Zpz_sc02576.1.g00070.1.am.mk Zpz_sc02643.1.g00080.1.sm.mk Zpz_sc01172.1.g00160.1.sm.mk Zpz_sc00895.1.g00020.1.sm.mk Zpz_sc02957.1.g00040.1.am.mk Zpz_sc04131.1.g00010.1.am.mk Zpz_sc01884.1.g00100.1.am.mk Zpz_sc03925.1.g00030.1.am.mkhc Zpz_sc01275.1.g00180.1.am.mk Zpz_sc00978.1.g00150.1.sm.mk Zpz_sc03747.1.g00030.1.es.mkhc Zpz_sc00584.1.g00150.1.sm.mk Zpz_sc00310.1.g00050.1.sm.mk Zpz_sc01894.1.g00050.1.am.mk Zpz_sc03577.1.g00060.1.am.mk Zpz_sc00113.1.g00150.1.es.mkhc Zpz_sc00559.1.g00230.1.sm.mk Zpz_sc00127.1.g00250.1.am.mkhc Zpz_sc01008.1.g00040.1.am.mk Zpz_sc01352.1.g00270.1.sm.mkhc Zpz_sc07596.1.g00010.1.am.mk Zpz_sc03257.1.g00010.1.am.mkhc Zpz_sc00050.1.g00200.1.am.mk Zpz_sc00556.1.g00100.1.am.mk Zpz_sc01372.1.g00050.1.sm.mkhc
Zpz_sc00549.1.g00080.1.am.mk Zpz_sc00875.1.g00240.1.am.mk Zpz_sc00509.1.g00120.1.am.mk Zpz_sc00300.1.g00030.1.sm.mkhc Zpz_sc00351.1.g00350.1.sm.mkhc Zpz_sc01247.1.g00050.1.am.mk Zpz_sc00568.1.g00070.1.am.mk Zpz_sc00488.1.g00070.1.sm.mkhc Zpz_sc03855.1.g00040.1.sm.mkhc Zpz_sc01313.1.g00030.1.am.mk Zpz_sc03890.1.g00020.1.am.mk Zpz_sc01218.1.g00030.1.am.mk Zpz_sc00161.1.g00280.1.am.mk Zpz_sc00074.1.g00160.1.am.mk Zpz_sc01707.1.g00120.1.am.mk Zpz_sc04439.1.g00010.1.sm.mkhc Zpz_sc00893.1.g00080.1.am.mk Zpz_sc03883.1.g00040.1.am.mk Zpz_sc00367.1.g00170.1.sm.mk Zpz_sc00892.1.g00200.1.sm.mk Zpz_sc01681.1.g00190.1.sm.mk Zpz_sc03710.1.g00010.1.am.mk Zpz_sc01180.1.g00010.1.am.mk Zpz_sc02227.1.g00070.1.am.mk Zpz_sc00048.1.g00630.1.sm.mk
Zpz_sc01672.1.g00010.1.sm.mkhc Zpz_sc00060.1.g00010.1.am.mk Zpz_sc01065.1.g00020.1.am.mk Zpz_sc00973.1.g00010.1.sm.mkhc Zpz_sc03373.1.g00030.1.sm.mkhc Zpz_sc00437.1.g00190.1.am.mk Zpz_sc01440.1.g00130.1.am.mk Zpz_sc01496.1.g00130.1.am.mk Zpz_sc03097.1.g00040.1.am.mk Zpz_sc03468.1.g00040.1.am.mk Zpz_sc03350.1.g00010.1.am.mk Zpz_sc01324.1.g00150.1.am.mk Zpz_sc00337.1.g00140.1.sm.mk Zpz_sc01296.1.g00140.1.sm.mkhc Zpz_sc06563.1.g00010.1.am.mk Zpz_sc01028.1.g00140.1.am.mk Zpz_sc05029.1.g00010.1.sm.mk Zpz_sc00804.1.g00150.1.am.mk Zpz_sc00105.1.g00070.1.am.mk Zpz_sc00613.1.g00050.1.sm.mk Zpz_sc00035.1.g00760.1.sm.mk Zpz_sc05986.1.g00010.1.am.mk Zpz_sc02094.1.g00080.1.sm.mk Zpz_sc00008.1.g00960.1.am.mk Zpz_sc00595.1.g00200.1.sm.mkhc
Zpz_sc04612.1.g00020.1.am.mk Zpz_sc00119.1.g00040.1.sm.mk Zpz_sc00580.1.g00240.1.am.mk Zpz_sc00484.1.g00070.1.sm.mk Zpz_sc00410.1.g00150.1.sm.mk Zpz_sc00345.1.g00100.1.am.mk Zpz_sc01417.1.g00220.1.sm.mk Zpz_sc00772.1.g00140.1.am.mkhc Zpz_sc05824.1.g00020.1.am.mk Zpz_sc00111.1.g00250.1.sm.mkhc Zpz_sc00950.1.g00210.1.sm.mk Zpz_sc01657.1.g00180.1.am.mk Zpz_sc00034.1.g00200.1.am.mk Zpz_sc00797.1.g00090.1.sm.mk Zpz_sc02138.1.g00090.1.sm.mk Zpz_sc00798.1.g00180.1.am.mk Zpz_sc00156.1.g00080.1.am.mk Zpz_sc00380.1.g00170.1.am.mk Zpz_sc00034.1.g00400.1.sm.mkhc Zpz_sc00784.1.g00010.1.sm.mkhc Zpz_sc01324.1.g00160.1.am.mk Zpz_sc00825.1.g00040.1.am.mk Zpz_sc00010.1.g00110.1.am.mk Zpz_sc03017.1.g00050.1.sm.mk Zpz_sc00812.1.g00230.1.sm.mk
Zpz_sc01707.1.g00230.1.sm.mk Zpz_sc00804.1.g00160.1.am.mk Zpz_sc00307.1.g00190.1.am.mk Zpz_sc00047.1.g00220.1.am.mk Zpz_sc01218.1.g00300.1.am.mk Zpz_sc00092.1.g00290.1.sm.mk Zpz_sc00206.1.g00150.1.sm.mk Zpz_sc00060.1.g00140.1.am.mk Zpz_sc05730.1.g00020.1.am.mk Zpz_sc00433.1.g00210.1.am.mk Zpz_sc00812.1.g00270.1.sm.mkhc Zpz_sc00027.1.g00340.1.sm.mkhc Zpz_sc01531.1.g00050.1.am.mk Zpz_sc02385.1.g00060.1.am.mk Zpz_sc00377.1.g00170.1.sm.mkhc Zpz_sc01265.1.g00070.1.sm.mk Zpz_sc02781.1.g00020.1.am.mk Zpz_sc00924.1.g00090.1.sm.mkhc Zpz_sc01059.1.g00020.1.am.mk Zpz_sc02057.1.g00110.1.sm.mkhc Zpz_sc03072.1.g00040.1.am.mk Zpz_sc00563.1.g00190.1.sm.mkhc Zpz_sc00160.1.g00160.1.sm.mkhc Zpz_sc01293.1.g00060.1.am.mk Zpz_sc00649.1.g00150.1.am.mk
Zpz_sc00035.1.g00740.1.am.mk Zpz_sc00341.1.g00150.1.am.mk Zpz_sc00110.1.g00490.1.am.mk Zpz_sc00743.1.g00070.1.am.mk Zpz_sc00298.1.g00030.1.am.mk Zpz_sc00903.1.g00190.1.sm.mk Zpz_sc01439.1.g00150.1.am.mk Zpz_sc01168.1.g00110.1.am.mk Zpz_sc04461.1.g00010.1.am.mk Zpz_sc02871.1.g00020.1.sm.mk Zpz_sc06053.1.g00020.1.am.mk Zpz_sc00083.1.g00280.1.am.mk Zpz_sc01786.1.g00040.1.am.mk Zpz_sc00356.1.g00160.1.es.mkhc Zpz_sc01581.1.g00120.1.sm.mk Zpz_sc02274.1.g00010.1.am.mk Zpz_sc01886.1.g00090.1.am.mk Zpz_sc06868.1.g00030.1.am.mk Zpz_sc04741.1.g00010.1.sm.mkhc Zpz_sc05234.1.g00030.1.am.mk Zpz_sc00311.1.g00500.1.am.mk Zpz_sc00069.1.g00590.1.sm.mk Zpz_sc00586.1.g00020.1.sm.mkhc Zpz_sc02509.1.g00110.1.am.mk Zpz_sc00660.1.g00070.1.am.mkhc
Zpz_sc00525.1.g00020.1.sm.mkhc Zpz_sc01259.1.g00010.1.am.mk Zpz_sc03459.1.g00010.1.sm.mkhc Zpz_sc00159.1.g00170.1.sm.mk Zpz_sc00092.1.g00080.1.am.mk Zpz_sc05129.1.g00020.1.am.mk Zpz_sc01894.1.g00040.1.am.mk Zpz_sc00042.1.g00460.1.am.mk Zpz_sc00673.1.g00020.1.sm.mk Zpz_sc00493.1.g00050.1.am.mk Zpz_sc00120.1.g00140.1.sm.mk Zpz_sc01373.1.g00040.1.es.mkhc Zpz_sc00006.1.g00260.1.am.mk Zpz_sc02465.1.g00040.1.am.mk Zpz_sc05099.1.g00010.1.am.mk Zpz_sc07071.1.g00010.1.am.mk Zpz_sc01993.1.g00040.1.sm.mk Zpz_sc00017.1.g00300.1.sm.mkhc Zpz_sc00380.1.g00050.1.am.mkhc Zpz_sc04681.1.g00030.1.am.mk Zpz_sc08254.1.g00010.1.am.mk Zpz_sc01614.1.g00140.1.am.mk Zpz_sc00480.1.g00070.1.am.mk Zpz_sc02138.1.g00070.1.sm.mk Zpz_sc02416.1.g00100.1.sm.mkhc
Zpz_sc00151.1.g00190.1.am.mk Zpz_sc06021.1.g00010.1.am.mk Zpz_sc04533.1.g00010.1.am.mk Zpz_sc01437.1.g00010.1.am.mk Zpz_sc00015.1.g00270.1.am.mk Zpz_sc00194.1.g00620.1.sm.mkhc Zpz_sc00265.1.g00100.1.sm.mk Zpz_sc01037.1.g00010.1.sm.mk Zpz_sc00171.1.g00600.1.sm.mkhc Zpz_sc01354.1.g00120.1.sm.mk Zpz_sc01007.1.g00060.1.am.mk Zpz_sc00072.1.g00060.1.sm.mkhc Zpz_sc02620.1.g00050.1.sm.mk Zpz_sc00021.1.g00590.1.am.mk Zpz_sc00034.1.g00050.1.sm.mkhc Zpz_sc02140.1.g00030.1.am.mkhc Zpz_sc01914.1.g00150.1.am.mk Zpz_sc00670.1.g00120.1.am.mk Zpz_sc00360.1.g00200.1.am.mk Zpz_sc03388.1.g00090.1.am.mk Zpz_sc00786.1.g00060.1.sm.mk Zpz_sc04557.1.g00010.1.am.mkhc Zpz_sc00244.1.g00260.1.am.mk Zpz_sc02044.1.g00090.1.am.mk Zpz_sc00578.1.g00240.1.am.mkhc
Zpz_sc01458.1.g00040.1.sm.mk Zpz_sc00546.1.g00040.1.am.mkhc Zpz_sc01658.1.g00100.1.am.mk Zpz_sc00412.1.g00380.1.am.mk Zpz_sc05078.1.g00020.1.am.mk Zpz_sc03689.1.g00030.1.am.mk Zpz_sc01122.1.g00180.1.am.mk Zpz_sc00951.1.g00230.1.am.mk Zpz_sc02429.1.g00010.1.sm.mkhc Zpz_sc04034.1.g00020.1.am.mk Zpz_sc01331.1.g00070.1.am.mk Zpz_sc01232.1.g00050.1.am.mk Zpz_sc03279.1.g00090.1.am.mk Zpz_sc00346.1.g00490.1.am.mk Zpz_sc01430.1.g00110.1.sm.mkhc Zpz_sc01840.1.g00020.1.am.mk Zpz_sc00960.1.g00140.1.sm.mk Zpz_sc00094.1.g00220.1.am.mk Zpz_sc00037.1.g00070.1.am.mk Zpz_sc00263.1.g00390.1.am.mkhc Zpz_sc00350.1.g00200.1.am.mk Zpz_sc04163.1.g00060.1.sm.mk Zpz_sc00543.1.g00310.1.am.mkhc Zpz_sc00483.1.g00170.1.am.mkhc Zpz_sc00532.1.g00080.1.sm.mkhc
Zpz_sc00142.1.g00470.1.sm.mk Zpz_sc00412.1.g00280.1.sm.mkhc Zpz_sc01302.1.g00020.1.am.mk Zpz_sc00422.1.g00200.1.sm.mkhc Zpz_sc05074.1.g00010.1.sm.mk Zpz_sc05213.1.g00010.1.am.mk Zpz_sc00704.1.g00070.1.sm.mkhc Zpz_sc03600.1.g00010.1.am.mk Zpz_sc00356.1.g00170.1.sm.mk Zpz_sc00231.1.g00150.1.am.mk Zpz_sc01579.1.g00060.1.am.mk Zpz_sc00163.1.g00170.1.sm.mkhc Zpz_sc01218.1.g00020.1.am.mkhc Zpz_sc00301.1.g00400.1.am.mk Zpz_sc00301.1.g00410.1.am.mk Zpz_sc00043.1.g00130.1.sm.mkhc Zpz_sc03406.1.g00020.1.sm.mk Zpz_sc04837.1.g00010.1.am.mk Zpz_sc02323.1.g00040.1.am.mk Zpz_sc00966.1.g00240.1.am.mkhc Zpz_sc00169.1.g00420.1.am.mkhc Zpz_sc03501.1.g00010.1.am.mk Zpz_sc00017.1.g01350.1.am.mk Zpz_sc03162.1.g00040.1.am.mk Zpz_sc01003.1.g00270.1.sm.mk
Zpz_sc01382.1.g00020.1.am.mk Zpz_sc01352.1.g00170.1.am.mk Zpz_sc04164.1.g00030.1.sm.mk Zpz_sc04327.1.g00020.1.am.mk Zpz_sc02731.1.g00040.1.am.mk Zpz_sc00364.1.g00060.1.sm.mk Zpz_sc00143.1.g00530.1.sm.mk Zpz_sc01368.1.g00100.1.am.mk Zpz_sc00377.1.g00160.1.sm.mkhc Zpz_sc03285.1.g00050.1.am.mk Zpz_sc03658.1.g00020.1.am.mk Zpz_sc00017.1.g00390.1.sm.mkhc Zpz_sc00119.1.g00380.1.am.mk Zpz_sc01662.1.g00230.1.am.mk Zpz_sc01693.1.g00100.1.am.mk Zpz_sc00229.1.g00140.1.am.mk Zpz_sc00283.1.g00250.1.am.mk Zpz_sc00020.1.g00180.1.sm.mk Zpz_sc00989.1.g00020.1.sm.mkhc Zpz_sc04548.1.g00020.1.am.mk Zpz_sc00244.1.g00250.1.sm.mk Zpz_sc01246.1.g00110.1.am.mk Zpz_sc01937.1.g00140.1.sm.mkhc Zpz_sc01512.1.g00020.1.am.mkhc Zpz_sc01205.1.g00090.1.am.mk
Zpz_sc00578.1.g00120.1.am.mk Zpz_sc00347.1.g00260.1.am.mk Zpz_sc00523.1.g00080.1.sm.mkhc Zpz_sc04400.1.g00030.1.am.mk Zpz_sc00002.1.g00120.1.am.mk Zpz_sc00274.1.g00360.1.am.mk Zpz_sc00450.1.g00050.1.sm.mk Zpz_sc02180.1.g00030.1.sm.mk Zpz_sc01793.1.g00080.1.am.mk Zpz_sc01304.1.g00130.1.am.mk Zpz_sc00237.1.g00660.1.sm.mk Zpz_sc00003.1.g02040.1.sm.mkhc Zpz_sc00535.1.g00250.1.sm.mk Zpz_sc00465.1.g00040.1.sm.mkhc Zpz_sc00522.1.g00190.1.sm.mk Zpz_sc03236.1.g00010.1.sm.mk Zpz_sc02587.1.g00100.1.sm.mk Zpz_sc02232.1.g00100.1.es.mkhc Zpz_sc01127.1.g00010.1.sm.mkhc Zpz_sc00031.1.g00530.1.sm.mk Zpz_sc00724.1.g00060.1.am.mk Zpz_sc00035.1.g00730.1.sm.mk Zpz_sc01759.1.g00030.1.sm.mkhc Zpz_sc00057.1.g00340.1.am.mkhc Zpz_sc02491.1.g00030.1.sm.mk
Zpz_sc05813.1.g00030.1.am.mk Zpz_sc01587.1.g00010.1.am.mkhc Zpz_sc04136.1.g00050.1.am.mk Zpz_sc00015.1.g00060.1.sm.mkhc
